Organism: Homo sapiens
Evidence: text mining, prediction, high-throughput screens or automatic expansion of pathway diagrams; not curated as such by hand

Text-mined or predicted regulation:
- Transcription factors without a cited paper, each regulates transcription of [this gene product]: CEBPA, CTCF, E2F4, ETS1, GATA3, MITF, SOX2, TFAP2C [PAZAR, DoRothEA confidence D]; GABPA [ENCODE-proximal]

Target: ZDHHC4
Identifier: Q9NPG8
Protein name: Palmitoyltransferase ZDHHC4